MapMan bin: major CHO metabolism > degradation > starch > D enzyme
Species: Eucalyptus grandis
Database: MapMan bin assignment (MapMan 3, Phytozome 201)
Identifier: 2.2.2.4
Parent bin: major CHO metabolism > degradation > starch

Genes assigned to this bin (2):
- LOC104425401 (4-alpha-glucanotransferase DPE2)
- LOC104426382 (uncharacterized LOC104426382)
